Regulon: ORGLA01G0294900 targets (part 2 of 3)
Species: Oryza glaberrima
Database: PlantRegMap
Method: promoter motif matches that lie in conserved elements or pass the FunTFBS conservation filter

Targets with a motif in a conserved element, continued:
ORGLA07G0243200, ORGLA06G0113000, ORGLA03G0302000, ORGLA02G0301800, ORGLA08G0120200, ORGLA08G0000300, EPlOGLG00000015667, ORGLA07G0254700, ORGLA03G0049600, EPlOGLG00000001834, ORGLA01G0384300, ORGLA12G0150000, ORGLA07G0205900, EPlOGLG00000029541, ORGLA08G0189800, ORGLA12G0020500, ORGLA08G0081200, ORGLA02G0012700, ORGLA07G0175100, ORGLA09G0074400, ORGLA02G0176500, ORGLA03G0039400, ORGLA01G0320100, ORGLA09G0120900, EPlOGLG00000039720,
ORGLA11G0158400, ORGLA03G0111500, ORGLA10G0073700, ORGLA03G0349800, ORGLA04G0038900, ORGLA06G0035700, ORGLA03G0148600, ORGLA03G0035100, ORGLA04G0140700, ORGLA03G0135700, ORGLA03G0197100, ORGLA08G0161800, EPlOGLG00000035970, ORGLA07G0165500, ORGLA01G0249600, ORGLA01G0161000, ORGLA01G0098700, ORGLA05G0045100, ORGLA01G0156600, ORGLA07G0195800, ORGLA07G0173500, ORGLA07G0177900, EPlOGLG00000022946, EPlOGLG00000002908, ORGLA06G0104300,
ORGLA02G0081700, ORGLA11G0048200, ORGLA02G0181200, ORGLA04G0126800, EPlOGLG00000013197, ORGLA04G0076500, ORGLA03G0320000, ORGLA08G0066200, ORGLA03G0242300, ORGLA02G0199300, EPlOGLG00000031679, ORGLA11G0100100, EPlOGLG00000041007, EPlOGLG00000031467, ORGLA04G0011400, ORGLA04G0192800, EPlOGLG00000035814, ORGLA10G0127500, ORGLA02G0110000, ORGLA11G0062700, ORGLA07G0034500, ORGLA12G0028300, EPlOGLG00000014312, ORGLA01G0051700, EPlOGLG00000016188,
EPlOGLG00000015686, ORGLA11G0006400, ORGLA12G0202200, ORGLA06G0223900, ORGLA06G0249400, ORGLA01G0346000, EPlOGLG00000018865, ORGLA04G0177700, ORGLA01G0112000, ORGLA04G0110500, ORGLA02G0094900, ORGLA12G0015200, ORGLA06G0073200, ORGLA04G0142000, ORGLA03G0306400, ORGLA07G0026400, ORGLA06G0069500, ORGLA07G0027800, ORGLA08G0010800, EPlOGLG00000033144, ORGLA05G0035500, ORGLA10G0011900, EPlOGLG00000007957, ORGLA01G0267000, ORGLA01G0354000,
ORGLA07G0059800, ORGLA03G0141100, ORGLA09G0112200, ORGLA08G0146600, EPlOGLG00000040656, ORGLA07G0148900, ORGLA10G0083500, ORGLA01G0106300, ORGLA04G0052900, ORGLA04G0072300, ORGLA02G0161400, EPlOGLG00000003057, ORGLA01G0022900, ORGLA07G0266300, ORGLA04G0247500, ORGLA03G0393600, ORGLA01G0304200, ORGLA04G0130300, ORGLA08G0179500, EPlOGLG00000011261, EPlOGLG00000009364, ORGLA02G0031800, ORGLA10G0085300, ORGLA04G0112600, ORGLA09G0152400,
ORGLA06G0222900, ORGLA06G0187000, ORGLA03G0041200, ORGLA04G0218300, ORGLA12G0075200, ORGLA02G0116000, ORGLA02G0015500, ORGLA03G0064900, ORGLA02G0329600, EPlOGLG00000014442, ORGLA11G0164500, ORGLA03G0343700, ORGLA08G0190400, ORGLA02G0073400, ORGLA06G0209600, EPlOGLG00000020169, ORGLA03G0030000, ORGLA01G0230300, ORGLA01G0412300, ORGLA07G0115700, ORGLA07G0197900, EPlOGLG00000024139, ORGLA05G0141800, EPlOGLG00000020156, ORGLA08G0221200,
ORGLA02G0328400, EPlOGLG00000009151, ORGLA04G0084800, EPlOGLG00000035521, ORGLA07G0192400, EPlOGLG00000029912, ORGLA07G0149400, ORGLA02G0252600, ORGLA02G0270900, ORGLA06G0022400, EPlOGLG00000004225, ORGLA11G0134500, ORGLA06G0227400, EPlOGLG00000020053, ORGLA07G0173700, ORGLA01G0168800, ORGLA01G0245400, ORGLA06G0145900, ORGLA09G0085400, ORGLA12G0153000, ORGLA07G0042200, ORGLA03G0390100, ORGLA03G0354400, ORGLA03G0367200, ORGLA10G0034800,
ORGLA02G0226400, ORGLA01G0210600, ORGLA08G0224700, ORGLA03G0170400, ORGLA05G0011000, ORGLA03G0335000, ORGLA05G0139600, ORGLA02G0319300, ORGLA01G0386000, ORGLA01G0049700, ORGLA08G0005800, ORGLA12G0038400, ORGLA02G0313500, ORGLA03G0083400, ORGLA03G0019800, EPlOGLG00000026821, ORGLA05G0030700, ORGLA04G0070300, ORGLA04G0209500, ORGLA01G0176800, EPlOGLG00000040612, ORGLA03G0135300, ORGLA03G0355500, ORGLA02G0281000, ORGLA02G0175100,
ORGLA01G0228200, ORGLA08G0086600, ORGLA01G0072600, ORGLA03G0260300, ORGLA03G0077300, ORGLA03G0121200, ORGLA01G0085900, ORGLA06G0237700, ORGLA02G0226600, ORGLA07G0011900, EPlOGLG00000009841, ORGLA12G0076000, EPlOGLG00000019651, ORGLA03G0341400, EPlOGLG00000001945, ORGLA01G0109200, EPlOGLG00000003093, EPlOGLG00000029579, ORGLA05G0017700, ORGLA04G0271300, ORGLA03G0096300, ORGLA12G0203400, ORGLA11G0156500, ORGLA03G0118100, ORGLA02G0133900,
ORGLA07G0196300, EPlOGLG00000006001, ORGLA12G0138000, ORGLA08G0088000, ORGLA03G0197700, ORGLA12G0205100, ORGLA12G0132900, ORGLA07G0163800, ORGLA02G0205400, EPlOGLG00000039752, ORGLA03G0254800, ORGLA09G0156000, ORGLA12G0199700, ORGLA03G0237400, EPlOGLG00000025435, ORGLA06G0135400, ORGLA11G0188700, ORGLA03G0130800, ORGLA06G0194300, ORGLA11G0162200, ORGLA02G0084200, ORGLA02G0261800, ORGLA09G0184300, ORGLA09G0057700, ORGLA02G0268100,
ORGLA10G0006600, ORGLA01G0310700, ORGLA06G0057700, ORGLA06G0198300, ORGLA04G0150400, EPlOGLG00000013864, ORGLA08G0031600, ORGLA05G0207200, ORGLA06G0168600, EPlOGLG00000019893, ORGLA02G0054900, ORGLA06G0102500, ORGLA12G0201700, EPlOGLG00000022164, ORGLA04G0264300, ORGLA07G0123800, ORGLA12G0032800, ORGLA01G0083600, EPlOGLG00000004339, ORGLA04G0147400, ORGLA05G0105200, ORGLA09G0104400, ORGLA02G0100500, ORGLA01G0046700, ORGLA03G0161200,
ORGLA01G0097000, ORGLA01G0277700, ORGLA08G0055000, ORGLA02G0205000, ORGLA04G0223900, ORGLA02G0013200, ORGLA03G0360400, ORGLA01G0186800, EPlOGLG00000039846, ORGLA06G0041700, ORGLA02G0335700, ORGLA03G0081600, ORGLA04G0215800, EPlOGLG00000018976, ORGLA02G0311200, ORGLA01G0273700, ORGLA02G0123200, EPlOGLG00000020985, ORGLA11G0117500, ORGLA06G0127400, ORGLA03G0300000, ORGLA01G0214000, ORGLA11G0045100, EPlOGLG00000024462, ORGLA10G0022300,
EPlOGLG00000012002, ORGLA02G0044100, ORGLA03G0226000, ORGLA12G0137500, ORGLA02G0009700, ORGLA02G0156300, ORGLA03G0086100, ORGLA03G0194700, ORGLA03G0078400, ORGLA12G0074600, ORGLA07G0042100, ORGLA03G0361200, ORGLA12G0146600, ORGLA02G0324300, ORGLA04G0035500, ORGLA03G0063500, ORGLA06G0166400, ORGLA12G0008200, ORGLA03G0199200, ORGLA03G0010400, ORGLA02G0048400, ORGLA02G0218300, ORGLA12G0021200, ORGLA05G0049200, ORGLA03G0126500,
ORGLA03G0336300, ORGLA05G0126900, ORGLA02G0255600, ORGLA11G0025400, EPlOGLG00000023444, ORGLA06G0077800, EPlOGLG00000034616, ORGLA01G0058200, ORGLA08G0107900, ORGLA10G0090200, ORGLA05G0191800, ORGLA02G0220800, ORGLA07G0033000, EPlOGLG00000000829, ORGLA05G0174800, ORGLA01G0105400, ORGLA01G0186500, ORGLA06G0083400, ORGLA02G0097300, ORGLA04G0140400, ORGLA06G0223800, ORGLA05G0091400, ORGLA05G0112600, ORGLA01G0300000, ORGLA02G0154500,
EPlOGLG00000001995, ORGLA04G0139000, ORGLA06G0067300, ORGLA02G0165500, ORGLA04G0243400, ORGLA03G0080100, ORGLA01G0111800, ORGLA02G0279000, ORGLA02G0169000, ORGLA01G0103900, ORGLA02G0241900, ORGLA03G0407400, ORGLA06G0020200, EPlOGLG00000040976, ORGLA05G0195000, ORGLA12G0148300, ORGLA05G0030300, ORGLA04G0132400, ORGLA02G0206100, ORGLA06G0104400, ORGLA04G0080900, ORGLA06G0287200, ORGLA09G0126500, ORGLA08G0130700, ORGLA04G0109700,
ORGLA03G0373400, EPlOGLG00000025098, ORGLA03G0010800, ORGLA04G0255600, ORGLA07G0041600, ORGLA11G0070100, ORGLA07G0178600, ORGLA02G0244600, ORGLA05G0166000, EPlOGLG00000035250, ORGLA06G0164500, ORGLA12G0156400, EPlOGLG00000011331, ORGLA03G0364800, EPlOGLG00000031053, ORGLA04G0167100, ORGLA04G0157300, ORGLA12G0045300, ORGLA04G0045500, ORGLA02G0329100, EPlOGLG00000028740, ORGLA06G0034400, ORGLA08G0029700, ORGLA09G0108700, ORGLA03G0328300,
ORGLA10G0088000, ORGLA01G0194300, EPlOGLG00000024290, EPlOGLG00000002326, ORGLA06G0042200, ORGLA08G0095400, ORGLA12G0163100, ORGLA08G0191200, ORGLA05G0001500, ORGLA04G0112400, ORGLA06G0192400, ORGLA12G0126000, ORGLA07G0266100, ORGLA10G0146800, ORGLA06G0056100, ORGLA06G0219100, ORGLA10G0137400, ORGLA04G0045800, EPlOGLG00000004358, ORGLA01G0053400, ORGLA07G0182200, ORGLA04G0249100, ORGLA01G0029200, EPlOGLG00000006697, ORGLA04G0201300,
ORGLA10G0136200, ORGLA02G0292900, ORGLA08G0033200, ORGLA12G0032300, ORGLA07G0112600, ORGLA02G0332200, ORGLA05G0146900, ORGLA09G0129800, ORGLA05G0060400, ORGLA04G0196000, ORGLA06G0027800, EPlOGLG00000010273, ORGLA01G0321300, EPlOGLG00000001832, ORGLA10G0142100, EPlOGLG00000029433, ORGLA01G0048400, ORGLA03G0072500, EPlOGLG00000000050, ORGLA03G0403700, ORGLA09G0077200, ORGLA06G0093800, ORGLA08G0107800, ORGLA05G0219100, ORGLA07G0047500,
ORGLA07G0141300, ORGLA08G0222700, EPlOGLG00000017235, ORGLA12G0175400, ORGLA01G0135500, ORGLA08G0007700, ORGLA01G0069600, ORGLA07G0019700, ORGLA01G0343800, ORGLA02G0193400, ORGLA12G0041300, ORGLA09G0184200, ORGLA09G0105900, ORGLA08G0234300, ORGLA02G0223600, ORGLA02G0027400, ORGLA12G0039600, ORGLA01G0249100, ORGLA03G0093500, ORGLA04G0247200, ORGLA08G0032600, EPlOGLG00000011812, ORGLA02G0267500, ORGLA03G0102800, EPlOGLG00000026614,
ORGLA07G0254100, ORGLA05G0161900, ORGLA11G0114600, ORGLA05G0206500, ORGLA05G0154500, ORGLA09G0104500, ORGLA12G0020600, ORGLA07G0105400, ORGLA12G0159500, ORGLA03G0166500, ORGLA04G0116900, ORGLA03G0301600, ORGLA01G0277900, ORGLA01G0034600, ORGLA03G0348800, ORGLA01G0222600, ORGLA12G0005200, ORGLA05G0225900, ORGLA12G0012600, ORGLA04G0121800, EPlOGLG00000019900, ORGLA10G0074000, ORGLA07G0016300, ORGLA06G0235000, ORGLA12G0149600,
ORGLA06G0102200, EPlOGLG00000026340, EPlOGLG00000025215, ORGLA08G0187300, EPlOGLG00000034707, ORGLA04G0221900, ORGLA04G0138100, EPlOGLG00000003160, ORGLA09G0126200, ORGLA01G0333800, ORGLA03G0013000, ORGLA05G0073900, ORGLA07G0158200, ORGLA04G0172800, ORGLA05G0199500, ORGLA03G0329400, ORGLA06G0068800, ORGLA12G0033200, ORGLA02G0224700, EPlOGLG00000040724, ORGLA05G0114100, ORGLA01G0080100, ORGLA03G0131900, ORGLA02G0030500, ORGLA04G0259500,
ORGLA09G0113100, ORGLA09G0153900, ORGLA08G0101800, ORGLA03G0259800, ORGLA05G0209300, ORGLA05G0016400, EPlOGLG00000002186, ORGLA12G0040400, ORGLA05G0185600, ORGLA06G0166900, EPlOGLG00000001505, ORGLA04G0176300, ORGLA11G0150300, EPlOGLG00000022549, ORGLA07G0073500, ORGLA03G0062700, ORGLA08G0154500, EPlOGLG00000019577, ORGLA09G0013700, EPlOGLG00000036089, ORGLA02G0089200, ORGLA10G0132600, EPlOGLG00000002692, ORGLA12G0039900, EPlOGLG00000037693,
ORGLA08G0120400, ORGLA06G0120500, ORGLA09G0170900, ORGLA01G0062900, ORGLA07G0151900, ORGLA03G0005900, ORGLA01G0272500, ORGLA03G0252800, ORGLA02G0203500, ORGLA01G0184200, ORGLA12G0068300, ORGLA06G0067500, ORGLA02G0009900, ORGLA03G0086900, ORGLA02G0069100, ORGLA07G0256600, ORGLA10G0133100, ORGLA09G0180900, ORGLA11G0161300, ORGLA04G0160800, ORGLA07G0009600, ORGLA03G0042000, EPlOGLG00000012260, ORGLA03G0327800, ORGLA04G0099900,
EPlOGLG00000019234, ORGLA06G0218600, ORGLA03G0121500, ORGLA08G0100700, ORGLA11G0039600, ORGLA01G0296100, ORGLA04G0254200, ORGLA05G0139800, ORGLA07G0166800, ORGLA10G0141400, ORGLA01G0179500, ORGLA01G0156500, ORGLA07G0031500, ORGLA01G0061900, ORGLA03G0320500, ORGLA03G0348300, ORGLA03G0148500, ORGLA04G0118900, ORGLA03G0175600, ORGLA06G0145300, ORGLA05G0036800, ORGLA05G0011900, ORGLA03G0181600, ORGLA02G0244400, ORGLA03G0379700,
ORGLA10G0113000, ORGLA07G0035400, ORGLA09G0053700, ORGLA09G0028300, ORGLA01G0096300, ORGLA02G0206000, ORGLA04G0182600, ORGLA01G0369500, ORGLA03G0167400, ORGLA02G0170800, EPlOGLG00000004256, ORGLA07G0096800, ORGLA03G0177500, ORGLA01G0282700, ORGLA01G0297600, ORGLA04G0122200, ORGLA01G0171100, ORGLA07G0007600, ORGLA10G0100500, ORGLA03G0256300, ORGLA05G0180900, ORGLA07G0249400, ORGLA08G0001800, ORGLA03G0281700, ORGLA11G0108600,
ORGLA11G0006300, ORGLA02G0248500, ORGLA05G0245100, ORGLA08G0150400, ORGLA04G0196200, ORGLA06G0142400, ORGLA05G0203800, ORGLA05G0161800, ORGLA04G0222200, ORGLA06G0075700, ORGLA01G0359600, ORGLA06G0226500, EPlOGLG00000026307, ORGLA05G0105400, ORGLA12G0118600, EPlOGLG00000028013, ORGLA03G0302100, EPlOGLG00000033393, ORGLA08G0097600, ORGLA03G0188200, ORGLA12G0154700, EPlOGLG00000009758, ORGLA09G0118600, ORGLA07G0040200, ORGLA12G0128100,
ORGLA07G0206000, ORGLA02G0287500, ORGLA11G0034100, ORGLA08G0118100, ORGLA03G0046500, ORGLA04G0198400, ORGLA03G0274400, ORGLA01G0087300, ORGLA01G0173200, EPlOGLG00000040809, ORGLA11G0032400, ORGLA03G0349200, ORGLA11G0052200, ORGLA06G0199500, ORGLA04G0247300, EPlOGLG00000026316, ORGLA07G0249600, ORGLA03G0234600, ORGLA06G0015000, ORGLA02G0332500, ORGLA02G0145500, ORGLA03G0131300, ORGLA06G0022700, ORGLA03G0061700, ORGLA03G0325100,
ORGLA09G0042800, ORGLA04G0091800, ORGLA05G0136100, ORGLA11G0082100, ORGLA01G0199700, ORGLA04G0124800, ORGLA01G0316300, ORGLA07G0038700, ORGLA03G0137100, ORGLA06G0156300, ORGLA05G0032100, ORGLA09G0074500, ORGLA03G0142300, ORGLA08G0231300, EPlOGLG00000004092, ORGLA06G0243700, ORGLA02G0301900, ORGLA10G0112100, ORGLA12G0117400, EPlOGLG00000001250, ORGLA04G0103100, ORGLA11G0128600, EPlOGLG00000001023, ORGLA01G0026300, ORGLA08G0064600,
ORGLA10G0067100, ORGLA10G0113400, ORGLA02G0177300, ORGLA03G0148100, ORGLA02G0113900, EPlOGLG00000012681, ORGLA10G0146500, ORGLA11G0044700, ORGLA07G0008400, ORGLA01G0270500, ORGLA01G0379500, EPlOGLG00000001984, EPlOGLG00000041082, ORGLA02G0075500, EPlOGLG00000015978, ORGLA03G0014800, ORGLA07G0200800, ORGLA04G0177500, EPlOGLG00000037853, ORGLA12G0012000, ORGLA05G0136000, EPlOGLG00000000855, EPlOGLG00000012906, EPlOGLG00000034875, ORGLA03G0363800,
ORGLA03G0069700, ORGLA02G0145700, ORGLA09G0108800, ORGLA09G0102600, ORGLA03G0169200, ORGLA04G0111000, ORGLA04G0078900, ORGLA08G0027200, ORGLA03G0343500, ORGLA01G0080700, ORGLA12G0144600, EPlOGLG00000000789, ORGLA08G0184100, ORGLA04G0081300, ORGLA04G0199500, ORGLA03G0179000, ORGLA12G0163200, ORGLA01G0259400, ORGLA01G0221000, ORGLA02G0028800, ORGLA11G0171700, ORGLA11G0052800, ORGLA06G0215000, ORGLA06G0221800, ORGLA03G0136700,
ORGLA02G0012200, EPlOGLG00000011213, ORGLA05G0035700, ORGLA04G0042500, ORGLA08G0170900, ORGLA03G0366100, ORGLA05G0225100, ORGLA02G0001700, ORGLA03G0072700, ORGLA10G0139900, ORGLA06G0174800, ORGLA01G0287500, ORGLA07G0254800, ORGLA11G0119700, ORGLA06G0172000, ORGLA05G0202100, ORGLA05G0008100, ORGLA03G0313100, ORGLA11G0064700, ORGLA10G0136700, EPlOGLG00000029856, ORGLA03G0343100, ORGLA02G0258300, ORGLA07G0265200, ORGLA07G0201200,
ORGLA01G0323100, EPlOGLG00000002153, ORGLA04G0039100, ORGLA06G0193100, ORGLA07G0160000, ORGLA07G0001800, ORGLA01G0249500, ORGLA02G0077900, ORGLA05G0208900, ORGLA03G0132600, ORGLA08G0018600, ORGLA05G0123700, ORGLA01G0318200, ORGLA02G0161500, ORGLA11G0052400, ORGLA03G0082800, ORGLA03G0305700, ORGLA04G0257600, ORGLA03G0012200, ORGLA12G0169100, ORGLA03G0008300, ORGLA03G0232200, ORGLA03G0177200, EPlOGLG00000001806, ORGLA03G0116800,
ORGLA01G0044100, ORGLA03G0067100, EPlOGLG00000016443, ORGLA02G0298900, ORGLA03G0081200, ORGLA09G0055800, ORGLA02G0143500, EPlOGLG00000017613, ORGLA06G0236100, ORGLA03G0231300, ORGLA06G0225200, ORGLA10G0047500, ORGLA06G0006300, ORGLA01G0283800, ORGLA06G0014700, EPlOGLG00000001664, ORGLA01G0270100, ORGLA07G0153200, ORGLA06G0027500, ORGLA06G0041300, ORGLA04G0087000, ORGLA01G0030300, ORGLA03G0284900, ORGLA02G0255400, ORGLA11G0160100,
ORGLA04G0187200, EPlOGLG00000019925, ORGLA02G0288600, ORGLA04G0068400, ORGLA04G0154200, ORGLA02G0253700, ORGLA02G0360300, EPlOGLG00000018868, ORGLA07G0216800, ORGLA11G0047300, ORGLA04G0265100, ORGLA07G0042800, ORGLA06G0071000, ORGLA11G0177800, ORGLA04G0215900, ORGLA07G0167400, ORGLA01G0055200, ORGLA02G0090500, EPlOGLG00000017421, ORGLA06G0175800, ORGLA02G0034600, ORGLA02G0134600, ORGLA10G0079900, ORGLA04G0156000, ORGLA02G0054200,
ORGLA08G0123900, EPlOGLG00000019370, ORGLA03G0316000, ORGLA10G0072800, ORGLA09G0138500, ORGLA01G0369300, ORGLA02G0304100, ORGLA06G0199900, ORGLA01G0142400, ORGLA11G0088800, EPlOGLG00000029387, ORGLA08G0189000, ORGLA04G0223500, ORGLA01G0263600, ORGLA05G0009400, ORGLA08G0135300, ORGLA07G0252000, ORGLA02G0323300, ORGLA01G0364100, EPlOGLG00000025588, ORGLA10G0117400, ORGLA03G0058300, ORGLA03G0130500, ORGLA07G0029200, ORGLA02G0088500,
ORGLA01G0188100, ORGLA11G0116600, ORGLA09G0121000, ORGLA06G0205100, ORGLA11G0212100, ORGLA06G0076500, ORGLA10G0109600, ORGLA09G0133900, ORGLA09G0034700, ORGLA09G0138300, EPlOGLG00000021788, ORGLA01G0296900, ORGLA03G0183400, EPlOGLG00000009242, ORGLA01G0309900, ORGLA02G0064800, ORGLA02G0336700, ORGLA09G0022500, EPlOGLG00000040554, ORGLA07G0079700, ORGLA03G0360700, ORGLA04G0243000, ORGLA11G0121700, ORGLA03G0049500, ORGLA02G0018600,
ORGLA03G0343000, ORGLA03G0121000, EPlOGLG00000021899, ORGLA08G0002800, ORGLA07G0260500, ORGLA08G0127600, ORGLA05G0205300, ORGLA06G0116800, ORGLA01G0315000, ORGLA04G0250700, ORGLA01G0275500, ORGLA12G0099500, EPlOGLG00000032693, ORGLA02G0176900, ORGLA03G0312100, ORGLA05G0090600, ORGLA04G0138000, EPlOGLG00000029438, ORGLA07G0154600, ORGLA08G0040200, ORGLA03G0025100, EPlOGLG00000020518, ORGLA02G0239100, ORGLA04G0280900, ORGLA01G0328400,
ORGLA01G0151900, ORGLA04G0173000, ORGLA09G0069600, ORGLA01G0171700, ORGLA06G0069800, EPlOGLG00000032686, ORGLA02G0359300, ORGLA03G0181500, ORGLA01G0070500, ORGLA02G0240700, ORGLA02G0153500, EPlOGLG00000031135, EPlOGLG00000029224, ORGLA08G0225800, ORGLA05G0061500, EPlOGLG00000012652, ORGLA03G0379000, ORGLA04G0211500, ORGLA01G0015700, ORGLA04G0133400, EPlOGLG00000038929, ORGLA07G0250000, ORGLA10G0127600, ORGLA06G0199600, EPlOGLG00000020573,
ORGLA06G0083500, MED20, EPlOGLG00000023772, ORGLA03G0129200, ORGLA11G0152300, EPlOGLG00000020137, ORGLA02G0327600, ORGLA03G0100500, ORGLA05G0235400, ORGLA08G0150100, ORGLA02G0047100, ORGLA10G0000900, ORGLA03G0417400, ORGLA08G0236400, ORGLA12G0067700, ORGLA07G0244400, ORGLA06G0151200, ORGLA10G0030100, ORGLA04G0113100, ORGLA04G0090200, ORGLA05G0085700, ORGLA06G0070500, ORGLA06G0229000, EPlOGLG00000029614, ORGLA06G0092400,
EPlOGLG00000025010, ORGLA09G0076000, ORGLA10G0127900, ORGLA08G0066500, ORGLA03G0024700, ORGLA01G0154900, ORGLA01G0267100, EPlOGLG00000026350, ORGLA08G0084700, ORGLA01G0253600, EPlOGLG00000032105, ORGLA11G0048100, ORGLA03G0117800, ORGLA02G0213700, ORGLA01G0087400, ORGLA01G0254200, ORGLA06G0220700, ORGLA01G0196800, ORGLA10G0079800, ORGLA06G0101300, ORGLA02G0231700, EPlOGLG00000038489, ORGLA09G0143100, ORGLA07G0207500, ORGLA06G0024400,
EPlOGLG00000017962, ORGLA05G0028900, EPlOGLG00000019973, ORGLA02G0292000, ORGLA03G0234300, ORGLA04G0212300, EPlOGLG00000008720, ORGLA08G0003800, ORGLA01G0346600, ORGLA06G0165400, ORGLA05G0047900, EPlOGLG00000024593, ORGLA01G0096100, ORGLA05G0006300, ORGLA04G0206300, ORGLA08G0027500, ORGLA04G0071500, EPlOGLG00000020268, ORGLA07G0223700, ORGLA09G0154500, EPlOGLG00000010735, ORGLA06G0134900, ORGLA06G0156700, ORGLA03G0337500, ORGLA04G0137200,
ORGLA01G0272600, ORGLA04G0231100, ORGLA06G0286600, ORGLA07G0251000, ORGLA01G0387800, ORGLA05G0232500, ORGLA01G0156200, ORGLA08G0113500, ORGLA02G0117400, EPlOGLG00000010141, EPlOGLG00000039573, EPlOGLG00000024984, ORGLA09G0058500, ORGLA04G0069000, EPlOGLG00000012092, ORGLA05G0212700, EPlOGLG00000037374, ORGLA06G0087400, ORGLA08G0218600, ORGLA08G0047600, ORGLA02G0192400, EPlOGLG00000007559, ORGLA06G0203700, ORGLA07G0093700, ORGLA07G0265800,
ORGLA11G0134600, ORGLA06G0027400, ORGLA04G0032900, ORGLA09G0060600, ORGLA10G0094900, EPlOGLG00000017765, EPlOGLG00000015422, EPlOGLG00000004974, ORGLA05G0032300, ORGLA05G0036500, ORGLA01G0206600, ORGLA07G0063000, ORGLA03G0088500, ORGLA03G0150300, ORGLA02G0201900, ORGLA02G0205300, ORGLA05G0206100, ORGLA01G0051500, ORGLA04G0005200, ORGLA01G0402900, EPlOGLG00000000767, ORGLA01G0153100, ORGLA07G0117400, EPlOGLG00000037088, ORGLA06G0212700,
ORGLA02G0003700, ORGLA03G0346400, EPlOGLG00000011879, ORGLA05G0150200, ORGLA09G0136900, EPlOGLG00000001827, ORGLA09G0059200, ORGLA01G0037300, EPlOGLG00000032518, ORGLA04G0035100, ORGLA05G0015100, ORGLA12G0139900, ORGLA04G0222400, ORGLA12G0042700, ORGLA02G0266200, ORGLA02G0330400, ORGLA05G0148700, ORGLA11G0035000, ORGLA01G0285900, ORGLA02G0360600, ORGLA08G0149300, ORGLA06G0023400, ORGLA08G0234400, ORGLA03G0110500, ORGLA07G0245300,
ORGLA03G0025900, ORGLA01G0395400, ORGLA04G0108800, ORGLA07G0150100, ORGLA05G0050100, ORGLA03G0281800, ORGLA03G0052600, ORGLA08G0010900, ORGLA04G0007400, ORGLA04G0257700, ORGLA02G0010400, ORGLA04G0154100, EPlOGLG00000025451, ORGLA03G0197200, EPlOGLG00000023916, ORGLA01G0319700, ORGLA03G0374400, ORGLA03G0080300, ORGLA03G0004600, ORGLA06G0077400, EPlOGLG00000011414, ORGLA02G0169700, ORGLA12G0059400, ORGLA02G0107800, ORGLA01G0330100,
ORGLA07G0099700, ORGLA06G0212300, ORGLA02G0076800, ORGLA02G0309100, EPlOGLG00000036424, EPlOGLG00000018838, ORGLA03G0362500, ORGLA05G0034700, ORGLA01G0053500, ORGLA01G0015300, ORGLA04G0072200, ORGLA06G0193400, ORGLA08G0054100, ORGLA04G0245700, ORGLA05G0162000, ORGLA05G0068800, ORGLA02G0243500, ORGLA06G0060500, ORGLA12G0190900, EPlOGLG00000018105, ORGLA05G0154100, ORGLA03G0154100, ORGLA03G0265900, ORGLA12G0002500, ORGLA06G0010500,
ORGLA04G0278700, ORGLA01G0216800, ORGLA12G0046600, ORGLA06G0070200, ORGLA01G0011300, ORGLA04G0243500, ORGLA09G0142300, ORGLA01G0280500, ORGLA06G0244800, ORGLA07G0196700, ORGLA03G0068700, ORGLA03G0364700, EPlOGLG00000024418, ORGLA09G0100600, ORGLA04G0006500, ORGLA09G0100400, ORGLA08G0183000, ORGLA01G0356500, ORGLA01G0183000, EPlOGLG00000016703, EPlOGLG00000030106, ORGLA11G0022000, ORGLA01G0154800, ORGLA03G0084100, ORGLA02G0305800,
ORGLA02G0296300, ORGLA08G0208900, ORGLA03G0189400, ORGLA02G0015600, ORGLA03G0133900, ORGLA02G0300400, ORGLA08G0219000, ORGLA02G0160700, ORGLA04G0108000, ORGLA12G0148000, ORGLA06G0278200, ORGLA06G0077200, ORGLA03G0192200, ORGLA05G0226400, ORGLA02G0209100, ORGLA01G0296200, ORGLA09G0063800, ORGLA04G0079200, ORGLA03G0286800, ORGLA10G0038900, ORGLA01G0307200, EPlOGLG00000017998, ORGLA02G0122800, ORGLA01G0210500, ORGLA03G0306900,
ORGLA12G0065600, ORGLA04G0171100, EPlOGLG00000039595, ORGLA12G0114300, ORGLA02G0284000, ORGLA12G0011900, ORGLA03G0186800, ORGLA06G0219400, ORGLA04G0102400, ORGLA01G0001900, ORGLA03G0317400, EPlOGLG00000007525, ORGLA07G0181200, ORGLA08G0066900, ORGLA03G0035400, ORGLA05G0105700, ORGLA03G0207200, ORGLA04G0174900, ORGLA11G0213500, ORGLA05G0178900, ORGLA09G0077700, ORGLA03G0003400, EPlOGLG00000029974, ORGLA08G0235300, ORGLA06G0089900,
ORGLA05G0206600, ORGLA02G0312600, EPlOGLG00000002555, ORGLA05G0184900, ORGLA03G0184800, ORGLA09G0091200, ORGLA05G0168600, ORGLA03G0308200, EPlOGLG00000019965, ORGLA02G0263900, EPlOGLG00000030791, EPlOGLG00000040982, EPlOGLG00000032185, ORGLA03G0047000, ORGLA06G0215300, ORGLA08G0012200, ORGLA07G0033200, EPlOGLG00000016316, ORGLA01G0377500, ORGLA01G0308900, ORGLA05G0093600, ORGLA12G0164800, ORGLA06G0050600, ORGLA11G0022800, ORGLA03G0390700,
ORGLA01G0282600, ORGLA04G0090500, ORGLA02G0315200, ORGLA08G0073000, ORGLA06G0139400, ORGLA03G0320400, ORGLA05G0089100, ORGLA08G0154700, ORGLA09G0109200, ORGLA06G0109400, ORGLA05G0189900, ORGLA07G0251700, ORGLA06G0152400, ORGLA01G0060800, ORGLA06G0230100, ORGLA07G0170400, ORGLA03G0015200, ORGLA07G0206200, ORGLA04G0100100, ORGLA01G0305100, ORGLA09G0055700, ORGLA07G0194400, ORGLA03G0190000, ORGLA11G0136300, EPlOGLG00000034839,
ORGLA04G0190500, ORGLA02G0182400, EPlOGLG00000033375, EPlOGLG00000006568, ORGLA02G0328800, ORGLA06G0032400, ORGLA01G0239300, EPlOGLG00000025374, ORGLA07G0187300, ORGLA07G0033300, ORGLA07G0259900, ORGLA01G0364300, ORGLA06G0194500, ORGLA01G0041000, ORGLA07G0236900, ORGLA01G0243900, ORGLA01G0340000, ORGLA01G0164200, ORGLA12G0128300, EPlOGLG00000011511, EPlOGLG00000024010, ORGLA05G0112300, EPlOGLG00000020032, ORGLA02G0129500, EPlOGLG00000024609,
ORGLA11G0129500, ORGLA04G0147600, ORGLA02G0065500, ORGLA08G0026200, ORGLA02G0004100, ORGLA08G0003300, EPlOGLG00000005157, ORGLA03G0197600, ORGLA08G0012100, ORGLA03G0338100, ORGLA05G0166300, ORGLA01G0150000, ORGLA04G0140200, ORGLA04G0136200, ORGLA03G0123200, ORGLA04G0100900, ORGLA07G0218100, EPlOGLG00000019131, ORGLA03G0349000, ORGLA11G0213200, ORGLA02G0019900, ORGLA04G0257000, ORGLA01G0222400, ORGLA02G0254400, ORGLA07G0062700,
EPlOGLG00000025604, ORGLA03G0150000, ORGLA01G0261300, ORGLA04G0147900, ORGLA06G0094900, ORGLA01G0113200, ORGLA05G0112000, ORGLA01G0166900, EPlOGLG00000005639, ORGLA01G0142500, EPlOGLG00000035314, EPlOGLG00000001897, ORGLA09G0092400, EPlOGLG00000036708, ORGLA11G0034800, EPlOGLG00000020116, ORGLA07G0156400, ORGLA09G0165200, EPlOGLG00000038227, ORGLA07G0210800, ORGLA02G0179700, ORGLA08G0023800, ORGLA04G0196100, ORGLA12G0068400, ORGLA03G0317300,
ORGLA01G0095900, ORGLA01G0350700, EPlOGLG00000024319, ORGLA03G0390500, ORGLA01G0282400, ORGLA01G0398500, ORGLA01G0000700, ORGLA01G0310000, ORGLA05G0142900, ORGLA03G0116500, ORGLA06G0039600, ORGLA08G0219300, ORGLA03G0048100, ORGLA07G0183300, ORGLA07G0032600, ORGLA01G0293300, ORGLA03G0134700, ORGLA04G0075800, ORGLA03G0304900, EPlOGLG00000024983, ORGLA05G0034300, ORGLA02G0054100, ORGLA09G0093700, ORGLA05G0185300, ORGLA09G0112000,
EPlOGLG00000012807, ORGLA04G0196900, ORGLA02G0312300, ORGLA10G0033100, ORGLA03G0195500, ORGLA12G0109400, EPlOGLG00000022303, ORGLA01G0204200, ORGLA01G0324100, EPlOGLG00000034372, ORGLA03G0152100, ORGLA03G0081400, ORGLA05G0002900, ORGLA01G0137600, ORGLA07G0217500, ORGLA03G0324500, ORGLA07G0045900, ORGLA12G0141800, ORGLA03G0344500, ORGLA04G0247100, EPlOGLG00000037306, ORGLA07G0114300, ORGLA03G0009700, ORGLA03G0301900, ORGLA10G0108100,
EPlOGLG00000037541, ORGLA08G0025000, ORGLA04G0166000, EPlOGLG00000022512, ORGLA10G0107100, ORGLA06G0214800, ORGLA03G0189000, ORGLA04G0176000, ORGLA05G0247800, ORGLA09G0170300, ORGLA05G0109100, ORGLA02G0180100, ORGLA01G0211500, ORGLA10G0081500, ORGLA03G0020900, ORGLA01G0356600, ORGLA01G0294800, ORGLA06G0088200, EPlOGLG00000027315, ORGLA03G0071000, ORGLA08G0189400, ORGLA02G0102800, ORGLA08G0005300, ORGLA08G0227400, ORGLA01G0382200,
EPlOGLG00000002101, ORGLA08G0157300, ORGLA03G0010000, ORGLA10G0081900, EPlOGLG00000041022, ORGLA08G0125300, ORGLA04G0178200, EPlOGLG00000018941, ORGLA12G0201600, ORGLA02G0341000, ORGLA03G0138200, ORGLA02G0013000, ORGLA03G0335700, EPlOGLG00000025741, ORGLA01G0311100, ORGLA08G0231200, ORGLA02G0052000, EPlOGLG00000015690, ORGLA06G0023500, ORGLA03G0177400, ORGLA12G0167400, EPlOGLG00000009442, ORGLA02G0166800, EPlOGLG00000018848, ORGLA04G0174100,
ORGLA03G0064400, EPlOGLG00000004460, ORGLA05G0204000, ORGLA01G0243700, ORGLA02G0011400, ORGLA05G0047000, ORGLA06G0002400, ORGLA01G0155300, EPlOGLG00000031386, EPlOGLG00000014610, ORGLA08G0024200, ORGLA08G0148400, ORGLA04G0261600, ORGLA02G0075300, ORGLA06G0172500, EPlOGLG00000025338, ORGLA03G0108100, EPlOGLG00000029517, ORGLA09G0128500, EPlOGLG00000035817, EPlOGLG00000036872, ORGLA05G0131200, ORGLA09G0132500, ORGLA02G0029600, ORGLA08G0127300,
ORGLA04G0203600, ORGLA01G0086100, ORGLA02G0158800, ORGLA10G0141800, ORGLA01G0009000, ORGLA04G0172500, ORGLA09G0099300, ORGLA08G0154900, ORGLA12G0144100, ORGLA04G0190900, ORGLA03G0071900, ORGLA01G0360300, ORGLA02G0054400, ORGLA12G0153600, ORGLA03G0225500, ORGLA05G0182600, ORGLA02G0061100, EPlOGLG00000022740, ORGLA10G0070500, ORGLA01G0348400, ORGLA07G0004600, ORGLA03G0274500, EPlOGLG00000029853, ORGLA07G0090600, ORGLA07G0123200,
EPlOGLG00000005912, EPlOGLG00000007217, ORGLA12G0084000, EPlOGLG00000020289, ORGLA04G0115000, ORGLA06G0069100, ORGLA09G0030200, ORGLA11G0041600, EPlOGLG00000002685, ORGLA05G0030500, ORGLA01G0293000, ORGLA05G0027900, ORGLA01G0197300, ORGLA12G0026500, ORGLA09G0132700, EPlOGLG00000029337, EPlOGLG00000006142, ORGLA04G0165500, ORGLA02G0235700, ORGLA07G0264500, ORGLA02G0190400, EPlOGLG00000024503, ORGLA09G0119900, ORGLA03G0186700, ORGLA04G0270200,
ORGLA07G0125500, ORGLA04G0254900, EPlOGLG00000038101, ORGLA01G0209500, EPlOGLG00000031802, ORGLA05G0036400, ORGLA08G0085000, EPlOGLG00000030250, ORGLA11G0002600, ORGLA02G0347600, ORGLA07G0236600, ORGLA03G0320600, ORGLA07G0168900, ORGLA12G0098100, ORGLA01G0029000, ORGLA03G0308800, ORGLA07G0064200, ORGLA07G0186200, ORGLA02G0244500, EPlOGLG00000031852, ORGLA03G0044200, ORGLA06G0082900, ORGLA02G0049600, ORGLA10G0147200, ORGLA07G0031000,
ORGLA12G0115400, ORGLA07G0189600, ORGLA04G0075500, ORGLA05G0186200, ORGLA09G0032400, ORGLA01G0239700, EPlOGLG00000021896, ORGLA04G0239100, ORGLA04G0245600, ORGLA01G0142700, ORGLA11G0143000, ORGLA06G0073500, ORGLA08G0021600, ORGLA03G0390400, EPlOGLG00000007459, ORGLA12G0206700, ORGLA12G0154500, ORGLA08G0192000, EPlOGLG00000026319, ORGLA01G0219300, ORGLA07G0012200, ORGLA04G0172100, ORGLA01G0194800, ORGLA07G0028700, ORGLA09G0138900,
ORGLA02G0056100, EPlOGLG00000011892, ORGLA06G0087700, ORGLA02G0228600, ORGLA09G0079300, EPlOGLG00000007880, ORGLA03G0169400, ORGLA03G0072100, ORGLA06G0138900, ORGLA01G0034200, ORGLA08G0007000, ORGLA09G0144800, ORGLA04G0123600, ORGLA12G0124300, ORGLA03G0109200, ORGLA02G0289200, EPlOGLG00000002327, ORGLA10G0133500, ORGLA03G0245200, ORGLA09G0041800, ORGLA01G0365500, ORGLA09G0027900, ORGLA03G0204300, ORGLA04G0115300, EPlOGLG00000001627,
ORGLA07G0265500, ORGLA01G0120300, ORGLA01G0270300, ORGLA02G0045100, ORGLA10G0137300, EPlOGLG00000006988, ORGLA04G0208200, ORGLA03G0073800, ORGLA04G0234200, ORGLA06G0027600, ORGLA01G0329400, ORGLA06G0056900, ORGLA07G0051700, ORGLA06G0039800, ORGLA05G0036900, ORGLA01G0079400, ORGLA05G0158300, ORGLA07G0182600, ORGLA03G0338800, ORGLA04G0216900, ORGLA06G0102800, ORGLA01G0357600, ORGLA05G0234100, ORGLA05G0024800, ORGLA02G0072800
